Organism: Aspergillus neoniger CBS 115656. Proteins placed by automatic annotation (unreviewed entries).

Sub-pathway: succinate from succinyl-CoA (ligase route)
Step 1 of 1: succinate--CoA ligase (ADP-forming) (EC 6.2.1.5). Genes: BO87DRAFT_377125 (A0A318YHP7), BO87DRAFT_451293 (A0A318YJM1)
  succinate + ATP + CoA = succinyl-CoA + ADP + phosphate [RHEA:17661]

Sub-pathway: fumarate from succinate (eukaryal route)
Step 1 of 1: succinate dehydrogenase (EC 1.3.5.1). Genes: BO87DRAFT_391429 (A0A318Y557), BO87DRAFT_437493 (A0A318YID9), BO87DRAFT_375430 (A0A318YST1)
  a quinone + succinate = fumarate + a quinol [RHEA:40523]

Pathway: tricarboxylic acid cycle (carbohydrate metabolism) in Aspergillus neoniger CBS 115656.
